A KEGG organism pathway
Organism: Antechinus flavipes (yellow-footed antechinus) (Eukaryotes > Animals > Mammals > other Metatheria)
Genes are placed on KEGG's reference pathway by orthology. The organism may not use every step.

[Reaction sequence 1]
Step 1: Uracil <=> 5,6-Dihydrouracil. 5,6-Dihydrouracil + NADP+ <=> Uracil + NADPH + H+ (R00978, EC 1.3.1.2). Catalysed by dihydropyrimidine dehydrogenase (NADP+): DPYD (127559473).
Step 2: 5,6-Dihydrouracil <=> 3-Ureidopropionate. 5,6-Dihydrouracil + H2O <=> 3-Ureidopropionate (R02269, EC 3.5.2.2). Catalysed by dihydropyrimidinase: DPYS (127544358).
Step 3: 3-Ureidopropionate => beta-Alanine. 3-Ureidopropionate + H2O <=> beta-Alanine + CO2 + Ammonia (R00905, EC 3.5.1.6). Catalysed by beta-ureidopropionase: UPB1 (127545897).
Step 4: New starting compound: Thymine <=> (R)-5,6-Dihydrothymine. (R)-5,6-Dihydrothymine + NADP+ <=> Thymine + NADPH + H+ (R01415, EC 1.3.1.2). Catalysed by dihydropyrimidine dehydrogenase (NADP+): DPYD.
Step 5: (R)-5,6-Dihydrothymine <=> (R)-3-Ureidoisobutyrate. (R)-5,6-Dihydrothymine + H2O <=> (R)-3-Ureidoisobutyrate (R03055, EC 3.5.2.2). Catalysed by dihydropyrimidinase: DPYS.
Step 6: (R)-3-Ureidoisobutyrate => (R)-3-Amino-2-methylpropanoate. (R)-3-Ureidoisobutyrate + H2O <=> (R)-3-Amino-2-methylpropanoate + CO2 + Ammonia (R04666, EC 3.5.1.6). Catalysed by beta-ureidopropionase: UPB1.

[Reaction sequence 2]
Step 1: UDP => dUDP. dUDP + Thioredoxin disulfide + H2O <=> Thioredoxin + UDP (R02018, EC 1.17.4.1). Catalysed by ribonucleoside-diphosphate reductase subunit M1: RRM1 (127555272); ribonucleoside-diphosphate reductase subunit M2: RRM2B (127544345), RRM2 (127548691).
Step 2: dUDP <=> dUTP. ATP + dUDP <=> ADP + dUTP (R02331, EC 2.7.4.6). Catalysed by nucleoside-diphosphate kinase: 127564258, NME7 (127562931), NME4 (127542955), NME3 (127543396), NME6 (127539008), 127560046, 127560047; adenylate/nucleoside-diphosphate kinase: AK9 (127561519).
Step 3: dUTP => dUMP. dUTP + H2O <=> dUMP + Diphosphate (R02100, EC 3.6.1.23). Catalysed by dUTP diphosphatase: DUT (127551128).
Step 4: dUMP => dTMP. dUMP + 5,10-Methylenetetrahydrofolate <=> Dihydrofolate + dTMP (R02101, EC 2.1.1.45). Catalysed by thymidylate synthase: TYMS (127543974).
Step 5: dTMP => dTDP. ATP + dTMP <=> ADP + dTDP (R02094, EC 2.7.4.9). Catalysed by dTMP kinase: DTYMK (127558343).
Step 6: dTDP <=> dTTP. ATP + dTDP <=> ADP + dTTP (R02093, EC 2.7.4.6). Catalysed by nucleoside-diphosphate kinase: 127564258, NME7, NME4, NME3, NME6, 127560046, 127560047; adenylate/nucleoside-diphosphate kinase: AK9.

[Reaction sequence 3]
Step 1: UMP <=> UDP. ATP + UMP <=> ADP + UDP (R00158, EC 2.7.4.14). Catalysed by UMP-CMP kinase: CMPK1 (127563358); UMP-CMP kinase 2, mitochondrial: CMPK2 (127548599).
Step 2: UDP <=> UTP. ATP + UDP <=> ADP + UTP (R00156, EC 2.7.4.6). Catalysed by nucleoside-diphosphate kinase: 127564258, NME7, NME4, NME3, NME6, 127560046, 127560047; adenylate/nucleoside-diphosphate kinase: AK9.
Step 3: UTP => CTP. ATP + UTP + Ammonia <=> ADP + Orthophosphate + CTP (R00571, EC 6.3.4.2). Catalysed by CTP synthase: CTPS1 (127555532), CTPS2 (127553607). Alternatively: ATP + UTP + L-Glutamine + H2O <=> ADP + Orthophosphate + CTP + L-Glutamate (R00573, EC 6.3.4.2). Catalysed by CTP synthase: CTPS1, CTPS2.
Step 4: CTP <=> CDP. ATP + CDP <=> ADP + CTP (R00570, EC 2.7.4.6). Catalysed by nucleoside-diphosphate kinase: 127564258, NME7, NME4, NME3, NME6, 127560046, 127560047; adenylate/nucleoside-diphosphate kinase: AK9.

[Reaction sequence 4]
Step 1: ADP => dADP. dADP + Thioredoxin disulfide + H2O <=> Thioredoxin + ADP (R02017, EC 1.17.4.1). Catalysed by ribonucleoside-diphosphate reductase subunit M1: RRM1; ribonucleoside-diphosphate reductase subunit M2: RRM2B, RRM2.
Step 2: dADP => dATP. ATP + dADP <=> ADP + dATP (R01137, EC 2.7.4.6). Catalysed by nucleoside-diphosphate kinase: 127564258, NME7, NME4, NME3, NME6, 127560046, 127560047; adenylate/nucleoside-diphosphate kinase: AK9.
Step 3: New starting compound: GDP => dGDP. dGDP + Thioredoxin disulfide + H2O <=> GDP + Thioredoxin (R02019, EC 1.17.4.1). Catalysed by ribonucleoside-diphosphate reductase subunit M1: RRM1; ribonucleoside-diphosphate reductase subunit M2: RRM2B, RRM2.
Step 4: dGDP => dGTP. ATP + dGDP <=> ADP + dGTP (R01857, EC 2.7.4.6). Catalysed by nucleoside-diphosphate kinase: 127564258, NME7, NME4, NME3, NME6, 127560046, 127560047; adenylate/nucleoside-diphosphate kinase: AK9.
Step 5: New starting compound: CDP => dCDP. dCDP + Thioredoxin disulfide + H2O <=> Thioredoxin + CDP (R02024, EC 1.17.4.1). Catalysed by ribonucleoside-diphosphate reductase subunit M1: RRM1; ribonucleoside-diphosphate reductase subunit M2: RRM2B, RRM2.
Step 6: dCDP <=> dCTP. ATP + dCDP <=> ADP + dCTP (R02326, EC 2.7.4.6). Catalysed by nucleoside-diphosphate kinase: 127564258, NME7, NME4, NME3, NME6, 127560046, 127560047; adenylate/nucleoside-diphosphate kinase: AK9.
Step 7: New starting compound: UDP => dUDP. Reaction R02018 (RRM1, RRM2B, RRM2), as in step 1 of reaction sequence 2.
Step 8: dUDP <=> dUTP. Reaction R02331 (127564258, NME7, NME4, NME3, NME6, 127560046, 127560047, AK9), as in step 2 of reaction sequence 2.

[Reaction sequence 5]
Step 1: L-Glutamine => Carbamoyl phosphate. 2 ATP + L-Glutamine + HCO3- + H2O <=> 2 ADP + Orthophosphate + L-Glutamate + Carbamoyl phosphate (R00575, EC 6.3.5.5). Catalysed by carbamoyl-phosphate synthase / aspartate carbamoyltransferase / dihydroorotase: CAD (127548741).
Step 2: Carbamoyl phosphate => N-Carbamoyl-L-aspartate. Carbamoyl phosphate + L-Aspartate <=> Orthophosphate + N-Carbamoyl-L-aspartate (R01397, EC 2.1.3.2). Catalysed by carbamoyl-phosphate synthase / aspartate carbamoyltransferase / dihydroorotase: CAD.
Step 3: N-Carbamoyl-L-aspartate <=> (S)-Dihydroorotate. (S)-Dihydroorotate + H2O <=> N-Carbamoyl-L-aspartate (R01993, EC 3.5.2.3). Catalysed by carbamoyl-phosphate synthase / aspartate carbamoyltransferase / dihydroorotase: CAD.
Step 4: (S)-Dihydroorotate <=> Orotate. (S)-Dihydroorotate + Quinone <=> Orotate + Hydroquinone (R01868, EC 1.3.5.2). Catalysed by dihydroorotate dehydrogenase: DHODH (127547718).
Step 5: Orotate + 5-Phospho-alpha-D-ribose 1-diphosphate <=> Orotidine 5'-phosphate. Orotidine 5'-phosphate + Diphosphate <=> Orotate + 5-Phospho-alpha-D-ribose 1-diphosphate (R01870, EC 2.4.2.10). Catalysed by uridine monophosphate synthetase: UMPS (127554159).
Step 6: Orotidine 5'-phosphate => UMP. Orotidine 5'-phosphate <=> UMP + CO2 (R00965, EC 4.1.1.23). Catalysed by uridine monophosphate synthetase: UMPS.

[Further reactions]
- UMP => Uridine. UMP + H2O <=> Uridine + Orthophosphate (R00963, EC 3.1.3.5). Catalysed by 5'-nucleotidase: NT5C1A (127555463), NT5M (127562101), 127541933, NT5C2 (127551535), 127546299, NT5C (127560483), NT5DC4 (127547606); 5'-nucleotidase: NT5E (127561970).
- Uridine => UMP. ATP + Uridine <=> ADP + UMP (R00964, EC 2.7.1.48). Catalysed by uridine kinase: UCK2 (127562962), UCK1 (127550919).
- Uridine => UMP. UTP + Uridine <=> UDP + UMP (R00967). Catalysed by uridine kinase: UCK2, UCK1.
- Uridine => UMP. GTP + Uridine <=> GDP + UMP (R00968, EC 2.7.1.48). Catalysed by uridine kinase: UCK2, UCK1.
- Uridine => UMP. ITP + Uridine <=> IDP + UMP (R00970). Catalysed by uridine kinase: UCK2, UCK1.
- Uridine <=> Uracil. Uridine + Orthophosphate <=> Uracil + alpha-D-Ribose 1-phosphate (R01876, EC 2.4.2.3). Catalysed by uridine phosphorylase: UPP1 (127553592), UPP2 (127554636).
- Uridine => UMP. dGTP + Uridine <=> dGDP + UMP (R01880). Catalysed by uridine kinase: UCK2, UCK1.
- Uridine => UMP. dTTP + Uridine <=> dTDP + UMP (R02097). Catalysed by uridine kinase: UCK2, UCK1.
- Uridine => UMP. dCTP + Uridine <=> dCDP + UMP (R02327). Catalysed by uridine kinase: UCK2, UCK1.
- Uridine => UMP. dUTP + Uridine <=> dUDP + UMP (R02332). Catalysed by uridine kinase: UCK2, UCK1.
- UDP => UMP. UDP + H2O <=> UMP + Orthophosphate (R00155, EC 3.6.1.5, 3.6.1.6). Catalysed by apyrase: ENTPD3 (127564636), 127549065, ENTPD8 (127549100), ENTPD1 (127551728); ectonucleoside triphosphate diphosphohydrolase 5/6: ENTPD5 (127549517), ENTPD6 (127548416); soluble calcium-activated nucleotidase 1: CANT1 (127560685); ectonucleoside triphosphate diphosphohydrolase 4: ENTPD4 (127547352).
- dUMP => dUDP. ATP + dUMP <=> ADP + dUDP (R02098, EC 2.7.4.9). Catalysed by dTMP kinase: DTYMK.
- dUMP => Deoxyuridine. dUMP + H2O <=> Deoxyuridine + Orthophosphate (R02102, EC 3.1.3.5, 3.1.3.89). Catalysed by 5'-nucleotidase: NT5C1A, NT5M, 127541933, NT5C2, 127546299, NT5C, NT5DC4; 5'-deoxynucleotidase: HDDC2 (127562179); 5'-nucleotidase: NT5E.
- Deoxyuridine => dUMP. ATP + Deoxyuridine <=> ADP + dUMP (R02099, EC 2.7.1.21). Catalysed by thymidine kinase: TK1 (127560695), TK2 (127547949).
- Deoxyuridine <=> Uracil. Deoxyuridine + Orthophosphate <=> Uracil + 2-Deoxy-D-ribose 1-phosphate (R02484, EC 2.4.2.3, 2.4.2.4). Catalysed by uridine phosphorylase: UPP1, UPP2; thymidine phosphorylase: TYMP (127538818).
- dTMP => Thymidine. dTMP + H2O <=> Thymidine + Orthophosphate (R01569, EC 3.1.3.5, 3.1.3.89). Catalysed by 5'-nucleotidase: NT5C1A, NT5M, 127541933, NT5C2, 127546299, NT5C, NT5DC4; 5'-deoxynucleotidase: HDDC2; 5'-nucleotidase: NT5E.
- Thymidine => dTMP. ATP + Thymidine <=> ADP + dTMP (R01567, EC 2.7.1.21). Catalysed by thymidine kinase: TK1, TK2.
- Thymidine <=> Thymine + 2-Deoxy-D-ribose 1-phosphate. Thymidine + Orthophosphate <=> Thymine + 2-Deoxy-D-ribose 1-phosphate (R01570, EC 2.4.2.4). Catalysed by thymidine phosphorylase: TYMP.
- dTDP => dTMP. dTDP + H2O <=> dTMP + Orthophosphate (R02092, EC 3.6.1.5). Catalysed by apyrase: ENTPD3, 127549065, ENTPD8, ENTPD1.
- dTTP => dTDP. dTTP + H2O <=> dTDP + Orthophosphate (R02095, EC 3.6.1.5). Catalysed by apyrase: ENTPD3, 127549065, ENTPD8, ENTPD1.
- dTTP => dTMP. dTTP + H2O <=> dTMP + Diphosphate (R11323, EC 3.6.1.9, 3.6.1.-). Catalysed by ectonucleotide pyrophosphatase/phosphodiesterase family member 1/3: ENPP1 (127562211), ENPP3 (127562213); putative bifunctional nucleoside triphosphate pyrophosphatase / methyltransferase: ASMTL (127553683).
- UTP => UDP. UTP + H2O <=> UDP + Orthophosphate (R00159, EC 3.6.1.5). Catalysed by apyrase: ENTPD3, 127549065, ENTPD8, ENTPD1.
- UTP => UMP. UTP + H2O <=> UMP + Diphosphate (R00662, EC 3.6.1.9, 3.6.1.-). Catalysed by ectonucleotide pyrophosphatase/phosphodiesterase family member 1/3: ENPP1, ENPP3; putative bifunctional nucleoside triphosphate pyrophosphatase / methyltransferase: ASMTL.
- CTP => CMP. CTP + H2O <=> CMP + Diphosphate (R00515, EC 3.6.1.9, 3.6.1.-). Catalysed by ectonucleotide pyrophosphatase/phosphodiesterase family member 1/3: ENPP1, ENPP3; putative bifunctional nucleoside triphosphate pyrophosphatase / methyltransferase: ASMTL.
- Cytidine => CMP. ATP + Cytidine <=> ADP + CMP (R00513, EC 2.7.1.48). Catalysed by uridine kinase: UCK2, UCK1.
- CMP => Cytidine. CMP + H2O <=> Cytidine + Orthophosphate (R00511, EC 3.1.3.5, 3.1.3.91). Catalysed by 5'-nucleotidase: NT5C1A, NT5M, 127541933, NT5C2, 127546299, NT5C, NT5DC4; 5'-nucleotidase: NT5E; 7-methylguanosine nucleotidase: NT5C3B (127560144).
- Cytidine => CMP. UTP + Cytidine <=> UDP + CMP (R00516). Catalysed by uridine kinase: UCK2, UCK1.
- CMP <=> CDP. ATP + CMP <=> ADP + CDP (R00512, EC 2.7.4.14). Catalysed by UMP-CMP kinase: CMPK1; UMP-CMP kinase 2, mitochondrial: CMPK2.
- CDP => CMP. CDP + H2O <=> CMP + Orthophosphate (R00514, EC 3.6.1.5). Catalysed by apyrase: ENTPD3, 127549065, ENTPD8, ENTPD1.
- dCTP => dCMP. dCTP + H2O <=> dCMP + Diphosphate (R01668, EC 3.6.1.12). Catalysed by dCTP diphosphatase: DCTPP1 (127563074).
- dCMP => dUMP. dCMP + H2O <=> dUMP + Ammonia (R01663, EC 3.5.4.12). Catalysed by dCMP deaminase: DCTD (127540220).
- dCMP => Deoxycytidine. dCMP + H2O <=> Deoxycytidine + Orthophosphate (R01664, EC 3.1.3.5, 3.1.3.89). Catalysed by 5'-nucleotidase: NT5C1A, NT5M, 127541933, NT5C2, 127546299, NT5C, NT5DC4; 5'-deoxynucleotidase: HDDC2; 5'-nucleotidase: NT5E.
- Deoxycytidine => dCMP. ATP + Deoxycytidine <=> ADP + dCMP (R01666, EC 2.7.1.74). Catalysed by deoxycitidine/deoxyadenosine/deoxyguanosine kinase: DCK (127540204).
- dCMP <=> dCDP. ATP + dCMP <=> ADP + dCDP (R01665, EC 2.7.4.14). Catalysed by UMP-CMP kinase: CMPK1; UMP-CMP kinase 2, mitochondrial: CMPK2.
- 2'-Deoxy-5-hydroxymethylcytidine-5'-diphosphate => 2'-Deoxy-5-hydroxymethylcytidine-5'-triphosphate. 2'-Deoxy-5-hydroxymethylcytidine-5'-diphosphate + ATP <=> 2'-Deoxy-5-hydroxymethylcytidine-5'-triphosphate + ADP (R00139, EC 2.7.4.6). Catalysed by nucleoside-diphosphate kinase: 127564258, NME7, NME4, NME3, NME6, 127560046, 127560047.
- Deoxycytidine => Deoxyuridine. Deoxycytidine + H2O <=> Deoxyuridine + Ammonia (R02485, EC 3.5.4.5). Catalysed by cytidine deaminase: CDA (127555764).
- Cytidine => CMP. GTP + Cytidine <=> GDP + CMP (R00517, EC 2.7.1.48). Catalysed by uridine kinase: UCK2, UCK1.
- Cytidine => CMP. dATP + Cytidine <=> dADP + CMP (R01548). Catalysed by uridine kinase: UCK2, UCK1.
- Cytidine => Uridine. Cytidine + H2O <=> Uridine + Ammonia (R01878, EC 3.5.4.5). Catalysed by cytidine deaminase: CDA.
- Cytidine => CMP. dGTP + Cytidine <=> dGDP + CMP (R02091). Catalysed by uridine kinase: UCK2, UCK1.
- Cytidine => CMP. dCTP + Cytidine <=> dCDP + CMP (R02371). Catalysed by uridine kinase: UCK2, UCK1.
- Cytidine => CMP. dUTP + Cytidine <=> dUDP + CMP (R02372). Catalysed by uridine kinase: UCK2, UCK1.
- CTP => CDP. CTP + H2O <=> CDP + Orthophosphate (R00569, EC 3.6.1.5). Catalysed by apyrase: ENTPD3, 127549065, ENTPD8, ENTPD1.
- P1,P4-Bis(5'-uridyl) tetraphosphate => UTP. P1,P4-Bis(5'-uridyl) tetraphosphate + H2O <=> UTP + UMP (R00969, EC 3.6.1.17). Catalysed by bis(5'-nucleosidyl)-tetraphosphatase: NUDT2 (127540977).

[Compounds on the reference map, across all species]
UDP; DNA; RNA; CMP; CTP; L-Glutamine; UTP; Urea; beta-Alanine; UMP; Uracil; CDP; 5-Phospho-alpha-D-ribose 1-diphosphate; Carbamoyl phosphate; Thymine; Thymidine; 3-Oxopropanoate; dCMP; Orotate; Uridine; (S)-Dihydroorotate; dTDP; dTMP; dUMP; Cytosine; Malonate; 5,6-Dihydrouracil; N-Carbamoyl-L-aspartate; dCTP; dTTP; dUTP; Cytidine; Deoxyuridine; 2-Deoxy-D-ribose 1-phosphate; dCDP; Barbiturate; Deoxycytidine; 3',5'-Cyclic CMP; 3-Hydroxypropanoate; Orotidine 5'-phosphate; Pseudouridine 5'-phosphate; (R)-3-Amino-2-methylpropanoate; dUDP; 3'-UMP; Carbamate; Pseudouridine; Methylmalonate; 2',3'-Cyclic CMP; 2',3'-Cyclic UMP; 5-Methylcytosine; 3-Ureidopropionate; 5-Hydroxymethyldeoxycytidylate; 5-Methylbarbiturate; 3'-CMP; P1,P4-Bis(5'-uridyl) tetraphosphate; 2'-Deoxy-5-hydroxymethylcytidine-5'-diphosphate; 2'-Deoxy-5-hydroxymethylcytidine-5'-triphosphate; 3-Oxo-3-ureidopropanoate; (Z)-3-Ureidoacrylate peracid; (Z)-3-Peroxyaminoacrylate; Aminoacrylate; Ureidoacrylate; 3-Oxo-3-ureidoisobutyrate; (R)-5,6-Dihydrothymine; (R)-3-Ureidoisobutyrate; 3',5'-Cyclic UMP

This pathway is Pyrimidine metabolism - Antechinus flavipes (yellow-footed antechinus).
KEGG pathway afz00240
Class: Metabolism > Nucleotide metabolism

[Modules complete in this genome]
- Pyrimidine degradation, uracil => beta-alanine, thymine => 3-aminoisobutanoate (M00046)
- Pyrimidine ribonucleotide biosynthesis, UMP => UDP/UTP,CDP/CTP (M00052)
- Deoxyribonucleotide biosynthesis, ADP/GDP/CDP/UDP => dATP/dGTP/dCTP/dUTP (M00053)
- Pyrimidine deoxyribonucleotide biosynthesis, UDP => dTTP (M00938)

[Related pathways]
- Pentose phosphate pathway; Arginine biosynthesis; Alanine, aspartate and glutamate metabolism; Valine, leucine and isoleucine degradation; beta-Alanine metabolism
